Pathway: Mismatch repair - Sulfurospirillum halorespirans
KEGG pathway shal03430
Organism: Sulfurospirillum halorespirans (Prokaryotes > Bacteria > Campylobacterota > Sulfurospirillum)
Genes are placed on KEGG's reference pathway by orthology. The organism may not use every step.
Class: Genetic Information Processing > Replication and repair

[Genes]
- SHALO_1727: DNA ligase [NAD(+)] [K01972; EC 6.5.1.2]
- SHALO_0834: DNA polymerase III alpha subunit [K02337; EC 2.7.7.7]
- SHALO_0002: DNA polymerase III beta subunit [K02338; EC 2.7.7.7]
- SHALO_1122: DNA polymerase III subunit delta [K02340; EC 2.7.7.7]
- SHALO_1731: DNA polymerase III subunit delta' [K02341; EC 2.7.7.7]
- SHALO_1085: DNA polymerase III epsilon subunit [K02342; EC 2.7.7.7]
- SHALO_1986: DNA polymerase III subunit epsilon family exonuclease [K02342; EC 2.7.7.7]
- SHALO_0592: DNA polymerase III subunits gamma and tau [K02343; EC 2.7.7.7]
- SHALO_1120: single-strand DNA-binding protein [K03111]
- SHALO_0814: DNA mismatch repair protein MutS [K03555]
- SHALO_0323: exodeoxyribonuclease VII large subunit [K03601; EC 3.1.11.6]
- SHALO_0653: exodeoxyribonuclease 7 small subunit [K03602; EC 3.1.11.6]
- SHALO_1771: ATP-dependent DNA helicase UvrD/PcrA/Rep, epsilon proteobacterial type 1 [K03657; EC 5.6.2.4]
- SHALO_2014: ATP-dependent DNA helicase PcrA [K03657; EC 5.6.2.4]
- SHALO_0774: putative DNA methytransferase [K06223; EC 2.1.1.72]
- SHALO_0659: DNA mismatch repair protein MutS2 [K07456]
- SHALO_0090: single-stranded-DNA-specific exonuclease [K07462; EC 3.1.-.-]
- SHALO_1180: exodeoxyribonuclease X [K10857; EC 3.1.11.-]
